Organism: Pseudonocardia ammonioxydans. Proteins placed by automatic annotation (unreviewed entries).

Sub-pathway: FAD from FMN
Step 1 of 1: FAD synthase (EC 2.7.7.2). Genes: SAMN05216207_103810 (A0A1I5FI50), SAMN05216207_11035 (A0A1I5IHJ8)
  FMN + ATP + H(+) = FAD + diphosphate [RHEA:17237]
Step 1 of 1: FAD synthase (EC 2.7.7.2); riboflavin kinase (EC 2.7.1.26). Genes: SAMN05216207_1002241 (A0A1I4TDI2)
  FMN + ATP + H(+) = FAD + diphosphate [RHEA:17237]
  riboflavin + ATP = FMN + ADP + H(+) [RHEA:14357]

Pathway: FAD biosynthesis (cofactor biosynthesis) in Pseudonocardia ammonioxydans.
